L-proline biosynthesis in Rhodnius neglectus

Class: Amino-acid biosynthesis. Proteins placed by automatic annotation (unreviewed entries).

Sub-pathway: L-glutamate 5-semialdehyde from L-glutamate
Step 2 of 2: glutamate-5-semialdehyde dehydrogenase (EC 1.2.1.41). Genes: A0A0P4VH90
  L-glutamate 5-semialdehyde + phosphate + NADP(+) = L-glutamyl 5-phosphate + NADPH + H(+) [RHEA:19541]

Sub-pathway: L-glutamate 5-semialdehyde from L-ornithine
Step 1 of 1: ornithine aminotransferase (EC 2.6.1.13). Genes: A0A0N7Z877
  a 2-oxocarboxylate + L-ornithine = L-glutamate 5-semialdehyde + an L-alpha-amino acid [RHEA:13877]

Sub-pathway: L-proline from L-glutamate 5-semialdehyde
Step 1 of 1: pyrroline-5-carboxylate reductase (EC 1.5.1.2). Genes: A0A0P4VK41, A0A0P4VNQ5
  L-proline + NADP(+) = (S)-1-pyrroline-5-carboxylate + NADPH + 2 H(+) [RHEA:14109]
  L-proline + NAD(+) = (S)-1-pyrroline-5-carboxylate + NADH + 2 H(+) [RHEA:14105]
